UDP-N-acetyl-alpha-D-glucosamine biosynthesis in Pseudaquabacterium pictum

Class: Nucleotide-sugar biosynthesis. Proteins placed by automatic annotation (unreviewed entries).

Sub-pathway: UDP-N-acetyl-alpha-D-glucosamine from N-acetyl-alpha-D-glucosamine 1-phosphate
Step 1 of 1: UDP-N-acetylglucosamine diphosphorylase (EC 2.7.7.23); glucosamine-1-phosphate N-acetyltransferase (EC 2.3.1.157). Genes: glmU (AQPW35_30330, A0A480AUX1)
  N-acetyl-alpha-D-glucosamine 1-phosphate + UTP + H(+) = UDP-N-acetyl-alpha-D-glucosamine + diphosphate [RHEA:13509]
  alpha-D-glucosamine 1-phosphate + acetyl-CoA = N-acetyl-alpha-D-glucosamine 1-phosphate + CoA + H(+) [RHEA:13725]
